A KEGG organism pathway
Organism: Marinobacter adhaerens (Prokaryotes > Bacteria > other Gammaproteobacteria > Marinobacter)
The steps and any description are KEGG's general ones. This genome's genes are matched to them by orthology.

Reactions:
Toluene => o-Cresol. Toluene + Oxygen + NADH + H+ <=> o-Cresol + NAD+ + H2O (R03560, EC 1.14.13.243). Catalysed by phenol/toluene 2-monooxygenase (NADH) P3/A3: HP15_4027; phenol/toluene 2-monooxygenase (NADH) P1/A1: HP15_4025; phenol/toluene 2-monooxygenase (NADH) P2/A2: HP15_4026; phenol/toluene 2-monooxygenase (NADH) P4/A4: HP15_4028; phenol/toluene 2-monooxygenase (NADH) P5/A5: HP15_4029; phenol/toluene 2-monooxygenase (NADH) P0/A0: HP15_4024.
o-Cresol => 2,3-Dihydroxytoluene. o-Cresol + Oxygen + NADH + H+ <=> 2,3-Dihydroxytoluene + NAD+ + H2O (R03608, EC 1.14.13.243). Catalysed by phenol/toluene 2-monooxygenase (NADH) P3/A3: HP15_4027; phenol/toluene 2-monooxygenase (NADH) P1/A1: HP15_4025; phenol/toluene 2-monooxygenase (NADH) P2/A2: HP15_4026; phenol/toluene 2-monooxygenase (NADH) P4/A4: HP15_4028; phenol/toluene 2-monooxygenase (NADH) P5/A5: HP15_4029; phenol/toluene 2-monooxygenase (NADH) P0/A0: HP15_4024.

Name of this pathway: Toluene degradation - Marinobacter adhaerens
KEGG pathway mad00623
Class: Metabolism > Xenobiotics biodegradation and metabolism
